Cofactor and Prosthetic Group Biosynthesis in Pedobacter insulae DSM 18684
Subsystem of EMBL GEMs Pedobacter insulae DSM 18684, a genome-scale metabolic model of Pedobacter insulae DSM 18684. It holds 113 reactions and 101 genes.
The model file names no subsystems; reactions are grouped by the subsystem or pathway that their identifiers have in BiGG, VMH, KEGG or MetaCyc, so a group may be only a fragment of its pathway.

1. 4-amino-4-deoxychorismate synthase (ADCS), EC 2.6.1.85
   Chorismate + L-Glutamine => 4-amino-4-deoxychorismate + L-Glutamate  (cytosol)
   Genes: WP_090991579.1 and WP_090992499.1

2. 4-aminobenzoate synthase (ADCL), EC 4.1.3.38
   4-amino-4-deoxychorismate => 4-Aminobenzoate + H+ + Pyruvate  (cytosol)
   Genes: WP_090992119.1 or WP_090994712.1

3. Dihydropteroate synthase (DHPS2), EC 2.5.1.15
   4-Aminobenzoate + 6-hydroxymethyl-dihydropterin pyrophosphate => Dihydropteroate + Diphosphate  (cytosol)
   Genes: WP_090991957.1

4. Dihydrofolate synthase (DHFS), EC 6.3.2.17
   ATP + Dihydropteroate + L-Glutamate => ADP + 7,8-Dihydrofolate + H+ + Phosphate  (cytosol)
   Genes: WP_090992077.1

5. Dihydrofolate reductase (DHFR), EC 1.5.1.3
   7,8-Dihydrofolate + H+ + Nicotinamide adenine dinucleotide phosphate - reduced <=> Nicotinamide adenine dinucleotide phosphate + 5,6,7,8-Tetrahydrofolate  (cytosol)
   Genes: WP_090992164.1 or WP_090993307.1

6. 1-deoxy-D-xylulose 5-phosphate synthase (DXPS), EC 2.2.1.7
   Glyceraldehyde 3-phosphate + H+ + Pyruvate => CO2 + 1-deoxy-D-xylulose 5-phosphate  (cytosol)
   Genes: WP_090991819.1

7. 1-deoxy-D-xylulose reductoisomerase (DXPRIi), EC 1.1.1.267
   1-deoxy-D-xylulose 5-phosphate + H+ + Nicotinamide adenine dinucleotide phosphate - reduced => 2-C-methyl-D-erythritol 4-phosphate + Nicotinamide adenine dinucleotide phosphate  (cytosol)
   Genes: WP_090992608.1

8. 2-C-methyl-D-erythritol 4-phosphate cytidylyltransferase (MEPCT), EC 2.7.7.60
   2-C-methyl-D-erythritol 4-phosphate + CTP + H+ => 4-(cytidine 5'-diphospho)-2-C-methyl-D-erythritol + Diphosphate  (cytosol)
   Genes: WP_090992336.1

9. 4-(cytidine 5'-diphospho)-2-C-methyl-D-erythritol kinase (CDPMEK), EC 2.7.1.148
   4-(cytidine 5'-diphospho)-2-C-methyl-D-erythritol + ATP => 2-phospho-4-(cytidine 5'-diphospho)-2-C-methyl-D-erythritol + ADP + H+  (cytosol)
   Genes: WP_090992166.1

10. 2-C-methyl-D-erythritol 2,4-cyclodiphosphate synthase (MECDPS), EC 4.6.1.12
   2-phospho-4-(cytidine 5'-diphospho)-2-C-methyl-D-erythritol => 2-C-methyl-D-erythritol 2,4-cyclodiphosphate + CMP  (cytosol)
   Genes: WP_090991680.1

11. Pyridoxine 5'-phosphate synthase (PDX5PS)
   1-deoxy-D-xylulose 5-phosphate + Nicotinamide adenine dinucleotide + O-Phospho-4-hydroxy-L-threonine => CO2 + H+ + 2 H2O + Nicotinamide adenine dinucleotide - reduced + Pyridoxine 5'-phosphate + Phosphate  (cytosol)
   Genes: WP_090995630.1 or (WP_090991942.1 and WP_090995630.1)

12. Pyridoxine 5'-phosphate oxidase (PDX5POi), EC 1.4.3.5
   O2 + Pyridoxine 5'-phosphate => Hydrogen peroxide + Pyridoxal 5'-phosphate  (cytosol)
   Genes: WP_090993142.1 or WP_090997087.1

13. D-alanine transaminase (ALATA_D2)
   D-Alanine + Pyridoxal 5'-phosphate => Pyridoxamine 5'-phosphate + Pyruvate  (cytosol)
   Genes: WP_090991817.1 or WP_090997059.1

14. Hypothetical enyme (HYPOE), EC 3.1.3.74
   H2O + Pyridoxamine 5'-phosphate => Phosphate + Pyridoxamine  (cytosol)
   Genes: WP_090997534.1

15. Pyridoxamine 5'-phosphate oxidase (PYAM5PO), EC 1.4.3.5
   H2O + O2 + Pyridoxamine 5'-phosphate => Hydrogen peroxide + Ammonium + Pyridoxal 5'-phosphate  (cytosol)
   Genes: WP_090993142.1 or WP_090997087.1

16. Alanine transaminase (ALATA_L2)
   L-Alanine + Pyridoxal 5'-phosphate => Pyridoxamine 5'-phosphate + Pyruvate  (cytosol)
   Genes: WP_090991817.1 or WP_090997059.1

17. Pyridoxal 5-phosphate phosphatase (PYDXPP), EC 3.1.3.74
   H2O + Pyridoxal 5'-phosphate => Phosphate + Pyridoxal  (cytosol)
   Genes: WP_090997534.1

18. Pyridoxal kinase (PYDXK), EC 2.7.1.35
   ATP + Pyridoxal => ADP + H+ + Pyridoxal 5'-phosphate  (cytosol)

19. Pyridoxine 5-phosphate phosphatase (PDXPP), EC 3.1.3.74
   H2O + Pyridoxine 5'-phosphate => Phosphate + Pyridoxine  (cytosol)
   Genes: WP_090997534.1

20. Thiazole phosphate synthesis (THZPSN3)
   ATP + Dehydroglycine + 1-deoxy-D-xylulose 5-phosphate + H+ + IscS with bound sulfur + Nicotinamide adenine dinucleotide phosphate - reduced => 4-Methyl-5-(2-phosphoethyl)-thiazole + AMP + CO2 + 2 H2O + IscS sulfur acceptor protein + Nicotinamide adenine dinucleotide phosphate + Diphosphate  (cytosol)

21. Thiamine-phosphate diphosphorylase (TMPPP), EC 2.5.1.3
   2-Methyl-4-amino-5-hydroxymethylpyrimidine diphosphate + 4-Methyl-5-(2-phosphoethyl)-thiazole + H+ => Diphosphate + Thiamin monophosphate  (cytosol)
   Genes: WP_090993897.1 or WP_090997408.1

22. Thiamine-phosphate kinase (TMPK), EC 2.7.4.16
   ATP + Thiamin monophosphate => ADP + Thiamine diphosphate  (cytosol)
   Genes: WP_090993550.1

23. ISC Cysteine desulfuration (ICYSDS)
   L-Cysteine + IscS sulfur acceptor protein => L-Alanine + IscS with bound sulfur  (cytosol)
   Genes: WP_090992150.1 or WP_090992275.1

24. ISC [2Fe-2S] regeneration (I2FE2SR)
   [2Fe-1S] desulfurated iron-sulfur cluster + IscS with bound sulfur + IscU scaffold protein => 4 H+ + IscS sulfur acceptor protein + IscU with bound [2Fe-2S] cluster  (cytosol)
   Genes: WP_090992274.1 and WP_090992275.1

25. ISC [2Fe-2S] Synthesis II (I2FE2SS2)
   Flavin adenine dinucleotide reduced + 2 Fe2+ + 2 IscS with bound sulfur + IscU with bound [2Fe-2S] cluster => Flavin adenine dinucleotide oxidized + 6 H+ + 2 IscS sulfur acceptor protein + IscU with two bound [2Fe-2S] clusters  (cytosol)

26. ISC [4Fe-4S] Reduction (I4FE4SR)
   Flavin adenine dinucleotide reduced + 2 H+ + IscU with two bound [2Fe-2S] clusters => Flavin adenine dinucleotide oxidized + IscU with bound [4Fe-4S] cluster  (cytosol)
   Genes: WP_090992274.1

27. ISC [4Fe-4S] Transfer (I4FE4ST)
   4 H+ + IscU with bound [4Fe-4S] cluster => [4Fe-4S] iron-sulfur cluster + IscU scaffold protein  (cytosol)
   Genes: WP_090992273.1 and WP_090992274.1

28. Lipoate synthase (LIPOS)
   [4Fe-4S] iron-sulfur cluster + 2 S-Adenosyl-L-methionine + H+ + Nicotinamide adenine dinucleotide + Octanoate (protein bound) => [2Fe-2S] iron-sulfur cluster + 2 5'-Deoxyadenosine + 2 Fe2+ + Lipoate (protein bound) + 2 L-Methionine + Nicotinamide adenine dinucleotide - reduced  (cytosol)
   Genes: WP_090996918.1

29. Biotin synthase (BTS5)
   [2Fe-2S] iron-sulfur cluster + S-Adenosyl-L-methionine + Dethiobiotin => [2Fe-1S] desulfurated iron-sulfur cluster + Biotin + 5'-Deoxyadenosine + H+ + L-Methionine  (cytosol)
   Genes: WP_090998133.1

30. Biotin synthase (BTS3r), EC 2.8.1.6
   Dethiobiotin + 2 Sulfur <=> Biotin + Hydrogen sulfide  (cytosol)

31. 5'-deoxyadenosine nuclosidase (5DOAN)
   5'-Deoxyadenosine + H2O => 5'-deoxyribose + Adenine  (cytosol)

32. Ferrochelatase (FCLT), EC 4.99.1.1
   Fe2+ + Protoporphyrin => 2 H+ + Protoheme  (cytosol)
   Genes: WP_090992007.1

33. Sirohydrochlorin ferrochelatase (SHCHF), EC 4.99.1.4
   Fe2+ + Sirohydrochlorin => 3 H+ + Siroheme  (cytosol)
   Genes: WP_090993049.1 or WP_090993050.1 or WP_090993054.1

34. ISC [2Fe-2S] Transfer (I2FE2ST)
   4 H+ + IscU with bound [2Fe-2S] cluster => [2Fe-2S] iron-sulfur cluster + IscU scaffold protein  (cytosol)
   Genes: WP_090992273.1 and WP_090992274.1

35. Glutamyl-tRNA synthetase (GLUTRS), EC 6.1.1.24
   ATP + L-Glutamate + TRNA (Glu) => AMP + L-Glutamyl-tRNA(Glu) + Diphosphate  (cytosol)
   Genes: WP_090993810.1

36. Glutamyl-tRNA reductase (GLUTRR), EC 1.2.1.70
   L-Glutamyl-tRNA(Glu) + H+ + Nicotinamide adenine dinucleotide phosphate - reduced => L-Glutamate 1-semialdehyde + Nicotinamide adenine dinucleotide phosphate + TRNA (Glu)  (cytosol)
   Genes: WP_090992841.1

37. Glutamate-1-semialdehyde aminotransferase (G1SAT), EC 5.4.3.8
   L-Glutamate 1-semialdehyde <=> 5-Amino-4-oxopentanoate  (cytosol)
   Genes: WP_090992838.1

38. Porphobilinogen synthase (PPBNGS), EC 4.2.1.24
   2 5-Amino-4-oxopentanoate => H+ + 2 H2O + Porphobilinogen  (cytosol)
   Genes: WP_090992839.1

39. Hydroxymethylbilane synthase (HMBS), EC 4.3.1.8
   H2O + 4 Porphobilinogen => Hydroxymethylbilane + 4 Ammonium  (cytosol)
   Genes: WP_090992840.1

40. Uroporphyrinogen-III synthase (UPP3S), EC 4.2.1.75
   Hydroxymethylbilane => H2O + Uroporphyrinogen III  (cytosol)
   Genes: WP_090991871.1 or WP_090993049.1

41. Uroporphyrinogen methyltransferase (UPP3MT), EC 2.1.1.107
   2 S-Adenosyl-L-methionine + Uroporphyrinogen III => 2 S-Adenosyl-L-homocysteine + Dihydrosirohydrochlorin + H+  (cytosol)
   Genes: WP_090991906.1 or WP_090993049.1 or WP_090993054.1

42. Sirohydrochlorin dehydrogenase (NAD) (SHCHD2), EC 1.3.1.76
   Dihydrosirohydrochlorin + Nicotinamide adenine dinucleotide => H+ + Nicotinamide adenine dinucleotide - reduced + Sirohydrochlorin  (cytosol)
   Genes: WP_090993049.1 or WP_090993050.1 or WP_090993054.1

43. SHCHD3
   Dihydrosirohydrochlorin + Nicotinamide adenine dinucleotide => H+ + Nicotinamide adenine dinucleotide - reduced + Sirohydrochlorin 2  (cytosol)
   Genes: WP_090993049.1

44. Uroporphyrinogen decarboxylase (uroporphyrinogen III) (UPPDC1), EC 4.1.1.37
   4 H+ + Uroporphyrinogen III => 4 CO2 + Coproporphyrinogen III  (cytosol)
   Genes: WP_090992834.1

45. Coproporphyrinogen oxidase (O2 required) (CPPPGO), EC 1.3.3.3
   Coproporphyrinogen III + 2 H+ + O2 => 2 CO2 + 2 H2O + Protoporphyrinogen IX  (cytosol)
   Genes: WP_090991867.1 or WP_090995069.1

46. Protoporphyrinogen oxidase (aerobic) (PPPGO), EC 1.3.3.4
   1.5 O2 + Protoporphyrinogen IX => 3 H2O + Protoporphyrin  (cytosol)
   Genes: WP_090992833.1 or WP_090998157.1

47. Oxygen Independent coproporphyrinogen-III oxidase (CPPPGO2), EC 1.3.99.22
   2 S-Adenosyl-L-methionine + Coproporphyrinogen III => 2 CO2 + 2 5'-Deoxyadenosine + 2 L-Methionine + Protoporphyrinogen IX  (cytosol)
   Genes: WP_090997344.1

48. O-Phospho-4-hydroxy-L-threonine:2-oxoglutarate aminotransferase (OHPBAT), EC 2.6.1.52
   L-Glutamate + 2-Oxo-3-hydroxy-4-phosphobutanoate <=> 2-Oxoglutarate + O-Phospho-4-hydroxy-L-threonine  (cytosol)
   Genes: WP_090993106.1

49. 4-Hydroxy-L-threonine synthase (4HTHRS), EC 4.2.3.1
   H2O + O-Phospho-4-hydroxy-L-threonine => 4-Hydroxy-L-threonine + Phosphate  (cytosol)
   Genes: WP_090995664.1

50. 4-Hydroxy-L-threonine kinase (4HTHRK), EC 2.7.1
   4-Hydroxy-L-threonine + ATP => ADP + H+ + O-Phospho-4-hydroxy-L-threonine  (cytosol)

51. 4-amino-2-methyl-5-phosphomethylpyrimidine synthetase (AMPMS)
   5-amino-1-(5-phospho-D-ribosyl)imidazole + H2O => 4-Amino-2-methyl-5-phosphomethylpyrimidine + 2 Formate + 4 H+  (cytosol)
   Genes: WP_090997296.1

52. Phosphomethylpyrimidine kinase (PMPK), EC 2.7.4.7
   4-Amino-2-methyl-5-phosphomethylpyrimidine + ATP => 2-Methyl-4-amino-5-hydroxymethylpyrimidine diphosphate + ADP  (cytosol)
   Genes: WP_090997305.1

53. 4-amino-2-methyl-5-phosphomethylpyrimidine synthetase (AMPMS2)
   5-amino-1-(5-phospho-D-ribosyl)imidazole + H2O + Nicotinamide adenine dinucleotide => 4-Amino-2-methyl-5-phosphomethylpyrimidine + 2 Formate + 3 H+ + Nicotinamide adenine dinucleotide - reduced  (cytosol)
   Genes: WP_090997296.1

54. Aspartate 1-decarboxylase (ASP1DC), EC 4.1.1.15
   L-Aspartate + H+ => Beta-Alanine + CO2  (cytosol)
   Genes: WP_090995101.1

55. Pantothenate synthase (PANTS), EC 6.3.2.1
   Beta-Alanine + ATP + (R)-Pantoate => AMP + H+ + (R)-Pantothenate + Diphosphate  (cytosol)
   Genes: WP_090995099.1

56. Pantothenate kinase (PNTK), EC 2.7.1.33
   ATP + (R)-Pantothenate => D-4'-Phosphopantothenate + ADP + H+  (cytosol)
   Genes: WP_090991756.1 or WP_090997671.1

57. Phosphopantothenate-cysteine ligase (PPNCL2), EC 6.3.2.5
   D-4'-Phosphopantothenate + CTP + L-Cysteine => N-((R)-4-Phosphopantothenoyl)-L-cysteine + CMP + H+ + Diphosphate  (cytosol)
   Genes: WP_090993987.1

58. Phosphopantothenoylcysteine decarboxylase (PPCDC), EC 4.1.1.36
   N-((R)-4-Phosphopantothenoyl)-L-cysteine + H+ => CO2 + Pantetheine 4'-phosphate  (cytosol)
   Genes: WP_090993987.1

59. Pantetheine-phosphate adenylyltransferase (PTPATi), EC 2.7.7.3
   ATP + H+ + Pantetheine 4'-phosphate => Dephospho-CoA + Diphosphate  (cytosol)
   Genes: WP_090992211.1

60. Dephospho-CoA kinase (DPCOAK), EC 2.7.1.24
   ATP + Dephospho-CoA => ADP + Coenzyme A + H+  (cytosol)
   Genes: WP_090992142.1

61. L-aspartate oxidase (ASPO3)
   L-Aspartate + Ubiquinone-8 => H+ + Iminoaspartate + Ubiquinol-8  (cytosol)
   Genes: WP_090993554.1

62. Quinolinate synthase (QULNS), EC 2.5.1.72
   Dihydroxyacetone phosphate + Iminoaspartate => 2 H2O + Phosphate + Quinolinate  (cytosol)
   Genes: WP_090993552.1

63. Nicotinate-nucleotide diphosphorylase (carboxylating) (NNDPR), EC 2.4.2.19
   2 H+ + 5-Phospho-alpha-D-ribose 1-diphosphate + Quinolinate => CO2 + Nicotinate D-ribonucleotide + Diphosphate  (cytosol)
   Genes: WP_090992102.1

64. L-aspartate oxidase (ASPO4)
   L-Aspartate + Menaquinone 8 => H+ + Iminoaspartate + Menaquinol 8  (cytosol)
   Genes: WP_090993554.1

65. L-aspartate oxidase (ASPO5), EC 1.5.99
   L-Aspartate + Fumarate => H+ + Iminoaspartate + Succinate  (cytosol)
   Genes: WP_090993554.1

66. L-aspartate oxidase (ASPO6), EC 1.4.3.16
   L-Aspartate + O2 => H+ + Hydrogen peroxide + Iminoaspartate  (cytosol)
   Genes: WP_090993554.1

67. Biotin synthase (ala-L producing) (BTS2)
   L-Cysteine + Dethiobiotin => L-Alanine + Biotin + 2 H+  (cytosol)
   Genes: WP_090998133.1

68. Biotin synthase (BTS4), EC 2.8.1.6
   S-Adenosyl-L-methionine + Dethiobiotin + Sulfur => Biotin + 5'-Deoxyadenosine + H+ + L-Methionine  (cytosol)
   Genes: WP_090998133.1

69. 3,4-Dihydroxy-2-butanone-4-phosphate synthase (DB4PS), EC 4.1.99.12
   D-Ribulose 5-phosphate => 3,4-dihydroxy-2-butanone 4-phosphate + Formate + H+  (cytosol)
   Genes: WP_090996531.1

70. Riboflavin synthase (RBFSa), EC 2.5.1.78
   4-(1-D-Ribitylamino)-5-aminouracil + 3,4-dihydroxy-2-butanone 4-phosphate => 6,7-Dimethyl-8-(1-D-ribityl)lumazine + 2 H2O + Phosphate  (cytosol)
   Genes: WP_090992710.1

71. Riboflavin synthase (RBFSb), EC 2.5.1.9
   2 6,7-Dimethyl-8-(1-D-ribityl)lumazine => 4-(1-D-Ribitylamino)-5-aminouracil + Riboflavin  (cytosol)
   Genes: WP_090996927.1

72. Riboflavin kinase (RBFK), EC 2.7.1.26
   ATP + Riboflavin => ADP + FMN + H+  (cytosol)
   Genes: WP_090996584.1

73. FMN adenylyltransferase (FMNAT), EC 2.7.7.2
   ATP + FMN + H+ => Flavin adenine dinucleotide oxidized + Diphosphate  (cytosol)
   Genes: WP_090996584.1

74. FMN reductase (FMNRx), EC 1.5.1.42
   FMN + H+ + Nicotinamide adenine dinucleotide - reduced => Reduced FMN + Nicotinamide adenine dinucleotide  (cytosol)
   Genes: WP_090991516.1 or WP_090992853.1

75. 1,4-dihydroxy-2-napthoyl-CoA synthase (DHNCOAS)
   H+ + O-Succinylbenzoyl-CoA => 1,4-dihydroxy-2-napthoyl-CoA + H2O  (cytosol)

76. 1,4-dihydroxy-2-napthoyl-CoA thioesterase (DHNCOAT)
   1,4-dihydroxy-2-napthoyl-CoA + H2O => Coenzyme A + 1,4-Dihydroxy-2-naphthoate + H+  (cytosol)
   Genes: WP_090994714.1

77. 1,4-dihydroxy-2-naphthoate octaprenyltransferase (DHNAOT4), EC 2.5.1.74
   1,4-Dihydroxy-2-naphthoate + H+ + All-trans-Octaprenyl diphosphate => 2-Demethylmenaquinol 8 + CO2 + Diphosphate  (cytosol)
   Genes: WP_090994097.1 and WP_090997399.1

78. S-adenosylmethione:2-demthylmenaquinole methyltransferase (menaquinone 8) (AMMQLT8), EC 2.1.1.163
   2-Demethylmenaquinol 8 + S-Adenosyl-L-methionine => S-Adenosyl-L-homocysteine + H+ + Menaquinol 8  (cytosol)
   Genes: WP_090994093.1

79. 1-hydroxy-2-methyl-2-(E)-butenyl 4-diphosphate reductase (dmpp) (DMPPS), EC 1.17.1.2
   H+ + 1-hydroxy-2-methyl-2-(E)-butenyl 4-diphosphate + Nicotinamide adenine dinucleotide - reduced => Dimethylallyl diphosphate + H2O + Nicotinamide adenine dinucleotide  (cytosol)
   Genes: WP_090992006.1 or WP_090992092.1

80. Dimethylallyltranstransferase (DMATT), EC 2.5.1.1
   Dimethylallyl diphosphate + Isopentenyl diphosphate => Geranyl diphosphate + Diphosphate  (cytosol)
   Genes: WP_090992327.1 or WP_090996976.1

81. Geranyltranstransferase (GRTT), EC 2.5.1.10
   Geranyl diphosphate + Isopentenyl diphosphate => Farnesyl diphosphate + Diphosphate  (cytosol)
   Genes: WP_090992327.1 or WP_090992390.1 or WP_090996976.1

82. Octaprenyl pyrophosphate synthase (OCTDPS), EC 2.5.1.90
   Farnesyl diphosphate + 5 Isopentenyl diphosphate => All-trans-Octaprenyl diphosphate + 5 Diphosphate  (cytosol)
   Genes: WP_090996976.1

83. Undecaprenyl diphosphate synthase (UDCPDPS), EC 2.5.1, 2.5.1.31, 2.5.1.
   Farnesyl diphosphate + 8 Isopentenyl diphosphate => 8 Diphosphate + Undecaprenyl diphosphate  (cytosol)
   Genes: WP_090994075.1

84. Isopentenyl-diphosphate D-isomerase (IPDDI), EC 5.3.3.2
   Isopentenyl diphosphate <=> Dimethylallyl diphosphate  (cytosol)
   Genes: WP_090992394.1

85. Erythrose 4-phosphate dehydrogenase (E4PD), EC 1.2.1.72
   D-Erythrose 4-phosphate + H2O + Nicotinamide adenine dinucleotide <=> 4-Phospho-D-erythronate + 2 H+ + Nicotinamide adenine dinucleotide - reduced  (cytosol)
   Genes: WP_090992721.1 or WP_090992779.1

86. Erythronate 4-phosphate (4per) dehydrogenase (PERD), EC 1.1.1.290
   4-Phospho-D-erythronate + Nicotinamide adenine dinucleotide <=> H+ + Nicotinamide adenine dinucleotide - reduced + 2-Oxo-3-hydroxy-4-phosphobutanoate  (cytosol)
   Genes: WP_090995636.1

87. GDP diphosphokinase (GDPDPK), EC 2.7.6.5
   ATP + GDP => AMP + H+ + Guanosine 3',5'-bis(diphosphate)  (cytosol)
   Genes: WP_090992107.1

88. Guanosine-3',5'-bis(diphosphate) 3'-diphosphatase (PPGPPDP), EC 3.1.7.2
   H2O + Guanosine 3',5'-bis(diphosphate) => GDP + Diphosphate  (cytosol)
   Genes: WP_090992680.1

89. Glutathione oxidoreductase (GTHOr), EC 1.8.1.7
   Oxidized glutathione + H+ + Nicotinamide adenine dinucleotide phosphate - reduced <=> 2 Reduced glutathione + Nicotinamide adenine dinucleotide phosphate  (cytosol)

90. Glutathione hydralase (periplasmic) (GTHRDHpp), EC 3.4.19, 3.4.19.13
   Reduced glutathione + H2O => Cys-Gly + L-Glutamate  (periplasm)
   Genes: WP_090996111.1

91. GTP cyclohydrolase I (GTPCI), EC 3.5.4.16
   GTP + H2O => 2-Amino-4-hydroxy-6-(erythro-1,2,3-trihydroxypropyl)dihydropteridine triphosphate + Formate + H+  (cytosol)
   Genes: WP_090991606.1

92. Dihydroneopterin triphosphate pyrophosphatase (DNTPPA), EC 3.6.1.67
   2-Amino-4-hydroxy-6-(erythro-1,2,3-trihydroxypropyl)dihydropteridine triphosphate + H2O => Dihydroneopterin monophosphate + H+ + Diphosphate  (cytosol)
   Genes: WP_090993149.1 or WP_090997341.1

93. Dihydroneopterin monophosphate dephosphorylase (DNMPPA), EC 3.6.1.-
   Dihydroneopterin monophosphate + H2O => Dihydroneopterin + Phosphate  (cytosol)
   Genes: WP_090993149.1 or WP_090997341.1

94. Dihydroneopterin aldolase reversible (DHNPA2r), EC 4.1.2.25
   Dihydroneopterin <=> 6-hydroxymethyl dihydropterin + Glycolaldehyde  (cytosol)
   Genes: WP_090998202.1

95. 6-hydroxymethyl-dihydropterin pyrophosphokinase (HPPK2), EC 2.7.6.3
   6-hydroxymethyl dihydropterin + ATP => 6-hydroxymethyl-dihydropterin pyrophosphate + AMP + H+  (cytosol)
   Genes: WP_090997761.1

96. GTP cyclohydrolase II (25drapp) (GTPCII2), EC 3.5.4.25
   GTP + 3 H2O => 2,5-Diamino-6-(ribosylamino)-4-(3H)-pyrimidinone 5'-phosphate + Formate + 2 H+ + Diphosphate  (cytosol)
   Genes: WP_090996531.1

97. Diaminohydroxyphosphoribosylaminopryrimidine deaminase (25drapp) (DHPPDA2), EC 3.5.4.26
   2,5-Diamino-6-(ribosylamino)-4-(3H)-pyrimidinone 5'-phosphate + H+ + H2O => 5-Amino-6-(5'-phosphoribosylamino)uracil + Ammonium  (cytosol)
   Genes: WP_090998161.1

98. 5-amino-6-(5-phosphoribosylamino)uracil reductase (APRAUR), EC 1.1.1.193
   5-Amino-6-(5'-phosphoribosylamino)uracil + H+ + Nicotinamide adenine dinucleotide phosphate - reduced => 5-Amino-6-(5'-phosphoribitylamino)uracil + Nicotinamide adenine dinucleotide phosphate  (cytosol)
   Genes: WP_090996094.1 or WP_090998161.1 or (WP_090992710.1 and WP_090996927.1)

99. Pyrimidine phosphatase (PMDPHT), EC 3.1.3.-
   5-Amino-6-(5'-phosphoribitylamino)uracil + H2O => 4-(1-D-Ribitylamino)-5-aminouracil + Phosphate  (cytosol)
   Genes: WP_090992710.1 and WP_090996927.1

100. GTP diphosphokinase (GTPDPK), EC 2.7.6.5
   ATP + GTP => AMP + Guanosine 3'-diphosphate 5'-triphosphate + H+  (cytosol)
   Genes: WP_090992107.1

101. Guanosine 3'-diphosphate 5'-triphosphate 3'-diphosphatase (GDPTPDP), EC 3.1.7.2
   Guanosine 3'-diphosphate 5'-triphosphate + H2O => GTP + Diphosphate  (cytosol)
   Genes: WP_090992680.1

102. Guanosine-5'-triphosphate,3'-diphosphate diphosphatase (GTPDPDP), EC 3.6.1.40
   Guanosine 3'-diphosphate 5'-triphosphate + H2O => H+ + Phosphate + Guanosine 3',5'-bis(diphosphate)  (cytosol)
   Genes: WP_090992638.1

103. Hydroxymethylpyrimidine kinase (ATP) (HMPK1), EC 2.7.1.49
   4-Amino-5-hydroxymethyl-2-methylpyrimidine + ATP => 4-Amino-2-methyl-5-phosphomethylpyrimidine + ADP + H+  (cytosol)
   Genes: WP_090997305.1

104. 1-hydroxy-2-methyl-2-(E)-butenyl 4-diphosphate reductase (ipdp) (IPDPS), EC 1.17.1.2
   H+ + 1-hydroxy-2-methyl-2-(E)-butenyl 4-diphosphate + Nicotinamide adenine dinucleotide - reduced => H2O + Isopentenyl diphosphate + Nicotinamide adenine dinucleotide  (cytosol)
   Genes: WP_090992006.1 or WP_090992092.1

105. Lipoyl(octanoyl) transferase (LIPOCT)
   H+ + Octanoyl-ACP (n-C8:0ACP) => Acyl carrier protein + Octanoate (protein bound)  (cytosol)
   Genes: WP_090991720.1

106. 3-methyl-2-oxobutanoate hydroxymethyltransferase (MOHMT), EC 2.1.2.11
   3-Methyl-2-oxobutanoate + H2O + 5,10-Methylenetetrahydrofolate => 2-Dehydropantoate + 5,6,7,8-Tetrahydrofolate  (cytosol)
   Genes: WP_090992849.1

107. 2-dehydropantoate 2-reductase (DPR), EC 1.1.1.169
   2-Dehydropantoate + H+ + Nicotinamide adenine dinucleotide phosphate - reduced => Nicotinamide adenine dinucleotide phosphate + (R)-Pantoate  (cytosol)
   Genes: WP_090992816.1

108. NAD diphosphatase (NADDP), EC 3.6.1.9
   H2O + Nicotinamide adenine dinucleotide => AMP + 2 H+ + NMN  (cytosol)
   Genes: WP_090992761.1

109. Nicotinamide-nucleotide adenylyltransferase (NMNAT), EC 2.7.7.18
   ATP + H+ + NMN => Nicotinamide adenine dinucleotide + Diphosphate  (cytosol)
   Genes: WP_090991537.1 or WP_090993901.1

110. NAD kinase (NADK), EC 2.7.1.23
   ATP + Nicotinamide adenine dinucleotide => ADP + H+ + Nicotinamide adenine dinucleotide phosphate  (cytosol)
   Genes: WP_090994079.1

111. NAD synthase (nh3) (NADS1), EC 6.3.1.5
   ATP + Deamino-NAD+ + Ammonium => AMP + H+ + Nicotinamide adenine dinucleotide + Diphosphate  (cytosol)
   Genes: WP_090991903.1 or WP_090994992.1

112. Ribosylnicotinamide kinase (RNMK), EC 2.7.1.22
   ATP + N Ribosylnicotinamide C11H15N2O5 => ADP + H+ + NMN  (cytosol)
   Genes: WP_090993901.1

113. Tyrosine lyase (TYRL), EC 4.1.99.19
   S-Adenosyl-L-methionine + Nicotinamide adenine dinucleotide phosphate - reduced + L-Tyrosine => P-Cresol + 5'-Deoxyadenosine + Dehydroglycine + H+ + L-Methionine + Nicotinamide adenine dinucleotide phosphate  (cytosol)
   Genes: WP_090997308.1

Genes: WP_090995664.1, WP_090992119.1, WP_090994712.1, WP_090991579.1, WP_090992499.1, WP_090991817.1, WP_090997059.1, WP_090994093.1, WP_090997296.1, WP_090996094.1, WP_090998161.1, WP_090992710.1, WP_090996927.1, WP_090995101.1, WP_090993554.1, WP_090998133.1, WP_090992166.1, WP_090991867.1, WP_090995069.1, WP_090997344.1, WP_090996531.1, WP_090992164.1, WP_090993307.1, WP_090992077.1, WP_090994097.1, WP_090997399.1, WP_090994714.1, WP_090998202.1, WP_090991957.1, WP_090992327.1, WP_090996976.1, WP_090992006.1, WP_090992092.1, WP_090993149.1, WP_090997341.1, WP_090992142.1, WP_090992816.1, WP_090992608.1, WP_090991819.1, WP_090992721.1, WP_090992779.1, WP_090992007.1, WP_090996584.1, WP_090991516.1, WP_090992853.1, WP_090992838.1, WP_090992107.1, WP_090992680.1, WP_090992841.1, WP_090993810.1, WP_090992390.1, WP_090996111.1, WP_090991606.1, WP_090992638.1, WP_090992840.1, WP_090997305.1, WP_090997761.1, WP_090997534.1, WP_090992274.1, WP_090992275.1, WP_090992273.1, WP_090992150.1, WP_090992394.1, WP_090991720.1, WP_090996918.1, WP_090991680.1, WP_090992336.1, WP_090992849.1, WP_090992761.1, WP_090994079.1, WP_090991903.1, WP_090994992.1, WP_090991537.1, WP_090993901.1, WP_090992102.1, WP_090993106.1, WP_090995099.1, WP_090993142.1, WP_090997087.1, WP_090995630.1, WP_090991942.1, WP_090995636.1, WP_090991756.1, WP_090997671.1, WP_090992839.1, WP_090993987.1, WP_090992833.1, WP_090998157.1, WP_090992211.1, WP_090993552.1, WP_090993049.1, WP_090993050.1, WP_090993054.1, WP_090993550.1, WP_090993897.1, WP_090997408.1, WP_090997308.1, WP_090994075.1, WP_090991906.1, WP_090991871.1, WP_090992834.1